Clusters of the STRING functional association network
Organism: Helianthus annuus

Mixed, incl. SHORT INTERNODES, C-terminal, and Cell fate determination: ARF8, HUA1, STY1, BEH4, YUC6
Mixed, incl. Mon2, C-terminal, and Isocitrate/isopropylmalate dehydrogenase: A0A251S770, CYP79B3, A0A251SL10, ILL6, PMR5, YUC10, A0A251UX38, A0A251V0Q1, A0A251V221, CYP83B1
Mon2, C-terminal, and IAA-amino acid hydrolase ILR1-like: A0A251SL10, ILL6, YUC10, A0A251V221, CYP83B1
Mixed, incl. Response to nitric oxide, and DC1: A0A251RP69, A0A251RV79, A0A251RV91, A0A251RVA8, A0A251RVV5, A0A251RY84, A0A251RZP8, A0A251S2G5, BIG, A0A251S5U9, A0A251S6F9, A0A251S7P2, A0A251SCT8, DLHH, A0A251SEC1, A0A251SFN4, A0A251STN4, A0A251SUF2, A0A251SVI1, A0A251SZK7, A0A251T205, A0A251T8L8, A0A251TI93, A0A251TNV0, A0A251TRL8, A0A251TSN0, A0A251TXK2, A0A251TXM6, A0A251TYD8, A0A251U1M1, A0A251U2D7, A0A251U3L6, A0A251U4A3, A0A251U533, A0A251U5M9, A0A251U5P0, A0A251U6U5, A0A251U790, A0A251UDS8, A0A251UGZ4, A0A251UL06, A0A251UL36, A0A251ULR6, A0A251UML1, A0A251USG3, PHBP, A0A251UW02, A0A251UWF5, A0A251V1A8, A0A251V5T9, A0A251V6N3, A0A251V7K5, A0A251V7Q0, A0A251V823, A0A251V8L5, A0A251VRG3, A0A251VSH9
Mixed, incl. Response to nitric oxide, and DC1: A0A251RP69, A0A251RV79, A0A251RV91, A0A251RVA8, A0A251RVV5, A0A251RY84, A0A251RZP8, A0A251S2G5, BIG, A0A251S5U9, A0A251S6F9, DLHH, A0A251SEC1, A0A251SFN4, A0A251STN4, A0A251SVI1, A0A251SZK7, A0A251T205, A0A251T8L8, A0A251TI93, A0A251TNV0, A0A251TRL8, A0A251TSN0, A0A251TXK2, A0A251TXM6, A0A251TYD8, A0A251U1M1, A0A251U2D7, A0A251U3L6, A0A251U4A3, A0A251U533, A0A251U5M9, A0A251U5P0, A0A251U6U5, A0A251U790, A0A251UDS8, A0A251UGZ4, A0A251UL06, A0A251UL36, A0A251ULR6, PHBP, A0A251UW02, A0A251UWF5, A0A251V1A8, A0A251V5T9, A0A251V6N3, A0A251V7K5, A0A251V7Q0, A0A251V823, A0A251V8L5, A0A251VRG3, A0A251VSH9
Mixed, incl. Response to nitric oxide, and DC1: A0A251RP69, A0A251RV79, A0A251RV91, A0A251RVV5, A0A251RZP8, A0A251S2G5, BIG, A0A251S5U9, A0A251S6F9, DLHH, A0A251SEC1, A0A251SFN4, A0A251STN4, A0A251SVI1, A0A251SZK7, A0A251T205, A0A251T8L8, A0A251TI93, A0A251TNV0, A0A251TRL8, A0A251TSN0, A0A251TXM6, A0A251U1M1, A0A251U2D7, A0A251U3L6, A0A251U4A3, A0A251U533, A0A251U5M9, A0A251U5P0, A0A251U6U5, A0A251U790, A0A251UDS8, A0A251UGZ4, A0A251UL06, A0A251UL36, A0A251ULR6, PHBP, A0A251UW02, A0A251UWF5, A0A251V1A8, A0A251V6N3, A0A251V7K5, A0A251V7Q0, A0A251V823, A0A251V8L5, A0A251VRG3, A0A251VSH9
Mixed, incl. Response to nitric oxide, and DC1: A0A251RP69, A0A251RV79, A0A251RV91, A0A251RVV5, A0A251RZP8, A0A251S2G5, BIG, A0A251S5U9, A0A251S6F9, DLHH, A0A251SEC1, A0A251SFN4, A0A251STN4, A0A251SZK7, A0A251T205, A0A251T8L8, A0A251TI93, A0A251TNV0, A0A251TSN0, A0A251U1M1, A0A251U2D7, A0A251U4A3, A0A251U533, A0A251U5M9, A0A251U5P0, A0A251U6U5, A0A251U790, A0A251UDS8, A0A251UGZ4, A0A251UL06, A0A251UL36, A0A251ULR6, PHBP, A0A251UW02, A0A251UWF5, A0A251V1A8, A0A251V6N3, A0A251V7K5, A0A251V7Q0, A0A251V823, A0A251V8L5, A0A251VSH9
Mixed, incl. Response to nitric oxide, and DC1: A0A251RP69, A0A251RV91, A0A251RVV5, A0A251RZP8, A0A251S2G5, BIG, A0A251S5U9, DLHH, A0A251SEC1, A0A251SFN4, A0A251STN4, A0A251SZK7, A0A251T8L8, A0A251TI93, A0A251TNV0, A0A251TSN0, A0A251U1M1, A0A251U2D7, A0A251U4A3, A0A251U533, A0A251U5P0, A0A251U6U5, A0A251U790, A0A251UDS8, A0A251UGZ4, A0A251UL06, A0A251UL36, A0A251ULR6, PHBP, A0A251UW02, A0A251UWF5, A0A251V1A8, A0A251V7K5, A0A251V7Q0, A0A251V823, A0A251V8L5, A0A251VSH9
Mixed, incl. Response to nitric oxide, and Selenoprotein SelK/SelG: A0A251RP69, A0A251RV91, A0A251RVV5, A0A251RZP8, A0A251S2G5, BIG, A0A251S5U9, DLHH, A0A251SEC1, A0A251SFN4, A0A251STN4, A0A251TI93, A0A251TSN0, A0A251U4A3, A0A251U533, A0A251U5P0, A0A251U6U5, A0A251U790, A0A251UDS8, A0A251UGZ4, A0A251UL06, A0A251UL36, A0A251ULR6, PHBP, A0A251UW02, A0A251UWF5, A0A251V1A8, A0A251V7K5, A0A251V7Q0, A0A251V823, A0A251V8L5, A0A251VSH9
Mixed, incl. Response to nitric oxide, and Selenoprotein SelK/SelG: A0A251RV91, A0A251RVV5, A0A251RZP8, A0A251S2G5, BIG, A0A251S5U9, DLHH, A0A251SFN4, A0A251STN4, A0A251TI93, A0A251TSN0, A0A251U533, A0A251U5P0, A0A251U6U5, A0A251U790, A0A251UDS8, A0A251UGZ4, A0A251UL06, A0A251UL36, PHBP, A0A251UW02, A0A251V1A8, A0A251V7K5, A0A251V7Q0, A0A251V823, A0A251V8L5, A0A251VSH9
Mixed, incl. Selenoprotein SelK/SelG, and Response to nitric oxide: A0A251RV91, A0A251RZP8, A0A251S2G5, BIG, A0A251S5U9, DLHH, A0A251SFN4, A0A251STN4, A0A251TI93, A0A251U533, A0A251U6U5, A0A251UDS8, A0A251UGZ4, A0A251UL06, PHBP, A0A251UW02, A0A251V1A8, A0A251V7K5, A0A251V7Q0, A0A251V823, A0A251V8L5, A0A251VSH9
Pre-rRNA-processing protein TSR2, and BCP1 family: A0A251SI08, A0A251SKZ0, A0A251SRM9, A0A251U268, A0A251UCR8
Mixed, incl. Selenoprotein SelK/SelG, and Dienelactone hydrolase: A0A251RV91, A0A251S2G5, BIG, A0A251S5U9, DLHH, A0A251TI93, A0A251U6U5, A0A251UDS8, A0A251UGZ4, PHBP, A0A251UW02, A0A251V1A8, A0A251V7K5, A0A251V7Q0, A0A251V823, A0A251V8L5, A0A251VSH9
Mixed, incl. Selenoprotein SelK/SelG, and Dienelactone hydrolase: A0A251S2G5, BIG, DLHH, A0A251TI93, A0A251U6U5, A0A251UGZ4, PHBP, A0A251UW02, A0A251V1A8, A0A251V7K5, A0A251V7Q0, A0A251V823
Mixed, incl. Selenoprotein SelK/SelG, and Zinc finger, UBR-type: A0A251S2G5, BIG, A0A251UGZ4, A0A251V1A8, A0A251V823
Mixed, incl. tRNA methyltransferase activity, and tRNA-dihydrouridine synthase, conserved site: A0A251RRR0, A0A251RVC0, TRM10, A0A251S6V4, A0A251SAV1, A0A251SD13, A0A251SDV7, A0A251SEH6, A0A251SGH6, A0A251SH11, A0A251SJQ8, A0A251SM82, A0A251SRU7, CI114, A0A251SYC9, A0A251T395, A0A251TBD3, A0A251TD85, A0A251TDJ7, NSUN5, TRM52, A0A251TWI5, A0A251TXG8, A0A251U091, A0A251U1V4, A0A251U833, A0A251UB43, A0A251UBJ5, A0A251UDH9, A0A251UDP0, A0A251UFL6, A0A251UIJ2, A0A251UK01, A0A251UK33, A0A251UK91, A0A251UWE5, TRM82, A0A251V2K6, A0A251V335, A0A251V339, A0A251V6F2, TRM11, A0A251VGL5
tRNA methyltransferase activity, and tRNA-dihydrouridine synthase, conserved site: A0A251RRR0, TRM10, A0A251SAV1, A0A251SD13, A0A251SDV7, A0A251SEH6, A0A251SGH6, A0A251SH11, A0A251SJQ8, A0A251SRU7, CI114, A0A251T395, A0A251TBD3, A0A251TD85, A0A251TDJ7, NSUN5, A0A251TWI5, A0A251TXG8, A0A251U091, A0A251U1V4, A0A251U833, A0A251UBJ5, A0A251UDH9, A0A251UDP0, A0A251UFL6, A0A251UK01, A0A251UK33, A0A251UWE5, TRM82, A0A251V335
tRNA methyltransferase activity, and Dihydrouridine synthase (Dus): A0A251RRR0, TRM10, A0A251SAV1, A0A251SDV7, A0A251SEH6, A0A251SGH6, A0A251SH11, A0A251SJQ8, A0A251SRU7, CI114, A0A251TDJ7, NSUN5, A0A251TWI5, A0A251TXG8, A0A251U091, A0A251U1V4, A0A251UBJ5, A0A251UDH9, A0A251UDP0, A0A251UFL6, A0A251UK01, A0A251UK33, A0A251UWE5, TRM82, A0A251V335
tRNA methyltransferase activity, and tRNA (Uracil-5-)-methyltransferase: A0A251RRR0, TRM10, A0A251SAV1, A0A251SDV7, A0A251SGH6, A0A251SH11, A0A251SJQ8, A0A251SRU7, A0A251TWI5, A0A251TXG8, A0A251U091, A0A251U1V4, A0A251UBJ5, A0A251UDH9, A0A251UFL6, A0A251UK01, A0A251UK33, A0A251UWE5, TRM82, A0A251V335
Mixed, incl. Topless family, and Glycosyl transferase family group 2: GAUT3, A0A251RSE9, A0A251RVU1, A0A251RXT4, A0A251RYM9, A0A251S0U4, CESA3, MP701, A0A251S3W9, A0A251S4B1, A0A251S6J9, A0A251SLR9, HOX10, A0A251SV10, A0A251SY60, A0A251SYS2, A0A251SYY0, A0A251SZ12, A0A251SZ49, A0A251T2V3, A0A251T6I9, A0A251T9Q2, A0A251TAA5, A0A251TAK6, CESA2, A0A251TGJ4, A0A251THT1, A0A251TN05, A0A251TPU0, WSIP2, A0A251TRU5, A0A251TTR8, A0A251U1M8, A0A251U1P4, A0A251U7S2, A0A251UHH7, A0A251UI68, A0A251UM48, A0A251UMJ5, WSIP1, A0A251UTM8, A0A251UTQ5, A0A251UYP9, A0A251V0U4, A0A251V2T4, A0A251V9N6, A0A251VAG2, A0A251VBD9, A0A251VC47, GAUT2, A0A251VCX0, A0A251VEV7, A0A251VHG3, ATCSLD4, ATCSLD1, MAP70-3, A0A251VMK9, A0A251VQV2, A0A251VQZ7, A0A251VTU7
Mixed, incl. Glycosyl transferase family group 2, and Topless family: GAUT3, A0A251RSE9, A0A251RVU1, A0A251RXT4, A0A251S0U4, CESA3, MP701, A0A251S3W9, A0A251S4B1, A0A251S6J9, HOX10, A0A251SV10, A0A251SY60, A0A251SYS2, A0A251SYY0, A0A251SZ12, A0A251SZ49, A0A251T2V3, A0A251T6I9, A0A251T9Q2, A0A251TAA5, A0A251TAK6, CESA2, A0A251TGJ4, A0A251TN05, A0A251TPU0, WSIP2, A0A251TRU5, A0A251TTR8, A0A251U1M8, A0A251U7S2, A0A251UHH7, A0A251UI68, A0A251UM48, A0A251UMJ5, WSIP1, A0A251UTM8, A0A251UTQ5, A0A251UYP9, A0A251V0U4, A0A251V2T4, A0A251VAG2, A0A251VC47, GAUT2, A0A251VCX0, A0A251VEV7, A0A251VHG3, ATCSLD4, ATCSLD1, MAP70-3, A0A251VMK9, A0A251VQV2, A0A251VQZ7, A0A251VTU7
Mixed, incl. Glycosyl transferase family group 2, and Topless family: GAUT3, A0A251RSE9, A0A251RVU1, A0A251RXT4, A0A251S0U4, CESA3, MP701, A0A251S3W9, A0A251S4B1, A0A251S6J9, HOX10, A0A251SV10, A0A251SY60, A0A251SYY0, A0A251SZ12, A0A251SZ49, A0A251T6I9, A0A251T9Q2, A0A251TAA5, A0A251TAK6, CESA2, A0A251TPU0, WSIP2, A0A251TRU5, A0A251TTR8, A0A251U1M8, A0A251UHH7, A0A251UI68, A0A251UM48, A0A251UMJ5, WSIP1, A0A251UTM8, A0A251UTQ5, A0A251V0U4, A0A251V2T4, A0A251VAG2, A0A251VC47, GAUT2, A0A251VCX0, A0A251VEV7, A0A251VHG3, ATCSLD4, ATCSLD1, MAP70-3, A0A251VMK9, A0A251VQZ7, A0A251VTU7
Mixed, incl. Glycosyl transferase family group 2, and Topless family: A0A251RSE9, A0A251RVU1, A0A251RXT4, A0A251S0U4, CESA3, MP701, A0A251S3W9, A0A251S4B1, A0A251S6J9, A0A251SV10, A0A251SY60, A0A251SYY0, A0A251SZ12, A0A251T6I9, A0A251T9Q2, A0A251TAA5, A0A251TAK6, CESA2, A0A251TPU0, WSIP2, A0A251TRU5, A0A251U1M8, A0A251UHH7, A0A251UM48, A0A251UMJ5, WSIP1, A0A251UTM8, A0A251UTQ5, A0A251V0U4, A0A251V2T4, A0A251VAG2, A0A251VC47, GAUT2, A0A251VCX0, A0A251VEV7, A0A251VHG3, ATCSLD4, ATCSLD1, MAP70-3, A0A251VMK9, A0A251VQZ7, A0A251VTU7
Mixed, incl. Cellulose biosynthesis, and Topless family: A0A251RSE9, A0A251RVU1, A0A251RXT4, A0A251S0U4, CESA3, MP701, A0A251S3W9, A0A251S6J9, A0A251SY60, A0A251SYY0, A0A251SZ12, A0A251T9Q2, A0A251TAA5, A0A251TAK6, CESA2, WSIP2, A0A251TRU5, A0A251UM48, A0A251UMJ5, WSIP1, A0A251UTM8, A0A251UTQ5, A0A251V0U4, A0A251V2T4, A0A251VAG2, A0A251VC47, GAUT2, A0A251VCX0, A0A251VEV7, A0A251VHG3, ATCSLD4, ATCSLD1, A0A251VMK9, A0A251VQZ7, A0A251VTU7
Mixed, incl. Cellulose biosynthesis, and Topless family: A0A251RSE9, A0A251RXT4, A0A251S0U4, CESA3, A0A251S3W9, A0A251S6J9, A0A251SY60, A0A251SYY0, A0A251SZ12, A0A251T9Q2, A0A251TAA5, A0A251TAK6, CESA2, WSIP2, A0A251TRU5, A0A251UM48, A0A251UMJ5, WSIP1, A0A251UTM8, A0A251UTQ5, A0A251V0U4, A0A251VC47, GAUT2, A0A251VCX0, A0A251VEV7, A0A251VHG3, ATCSLD4, ATCSLD1, A0A251VMK9, A0A251VTU7
Mixed, incl. Cellulose biosynthesis, and Protein of unknown function (DUF616): A0A251RSE9, A0A251RXT4, CESA3, A0A251S3W9, A0A251SYY0, A0A251SZ12, A0A251T9Q2, A0A251TAA5, A0A251TAK6, CESA2, WSIP2, A0A251TRU5, A0A251UM48, A0A251UMJ5, WSIP1, A0A251UTM8, A0A251UTQ5, A0A251V0U4, A0A251VC47, GAUT2, A0A251VEV7, A0A251VHG3, ATCSLD4, A0A251VMK9, A0A251VTU7
Mixed, incl. Cellulose biosynthesis, and Protein of unknown function (DUF616): A0A251RSE9, CESA3, A0A251S3W9, A0A251SYY0, A0A251T9Q2, A0A251TAA5, A0A251TAK6, CESA2, WSIP2, A0A251TRU5, A0A251UM48, A0A251UMJ5, A0A251UTM8, A0A251UTQ5, A0A251V0U4, A0A251VC47, A0A251VEV7, A0A251VMK9, A0A251VTU7
Cellulose biosynthesis, and Quinoprotein amine dehydrogenase, beta chain-like: A0A251RSE9, CESA3, A0A251S3W9, A0A251T9Q2, A0A251TAA5, A0A251TAK6, WSIP2, A0A251TRU5, A0A251UTM8, A0A251UTQ5, A0A251V0U4, A0A251VC47, A0A251VTU7
Mixed, incl. Cellulose biosynthesis, and ETO1-like: A0A251S3W9, A0A251T9Q2, A0A251TAK6, A0A251TRU5, A0A251UTQ5, A0A251V0U4, A0A251VTU7
tRNA methyltransferase complex, and tRNA (Uracil-5-)-methyltransferase: A0A251RRR0, TRM10, A0A251SDV7, A0A251SGH6, A0A251SRU7, A0A251TWI5, A0A251TXG8, A0A251U091, A0A251U1V4, A0A251UBJ5, A0A251UDH9, A0A251UK01, A0A251UWE5, TRM82, A0A251V335
Cellulose biosynthesis, and Quinoprotein amine dehydrogenase, beta chain-like: A0A251RSE9, CESA3, WSIP2, A0A251UTM8, A0A251VC47
tRNA methyltransferase complex, and tRNA (Uracil-5-)-methyltransferase: A0A251RRR0, TRM10, A0A251SDV7, A0A251SGH6, A0A251SRU7, A0A251TWI5, A0A251U091, A0A251UBJ5, TRM82, A0A251V335
Mixed, incl. Microtubule-associated protein 70, and Quinoprotein amine dehydrogenase, beta chain-like: A0A251RVU1, MP701, A0A251V2T4, A0A251VAG2, A0A251VQZ7
tRNA methyltransferase complex: A0A251SDV7, A0A251SGH6, A0A251TWI5, TRM82, A0A251V335
Mixed, incl. In StAR and phosphatidylcholine transfer protein, and Rho GTPase-activating protein 1-5: ROC7, A0A1Y3BX16, A0A251RKR4, A0A251RKW5, ROC3, A0A251RS02, A0A251RWJ0, DRB5, A0A251S6S7, A0A251S8F2, A0A251S8I9, A0A251SDR7, A0A251SLD3, A0A251SMA8, ATHB-8, A0A251ST15, A0A251STZ9, A0A251T3P1, A0A251T4I6, ROC7-2, A0A251TQ26, A0A251TQC6, A0A251TUU3, A0A251TXA7, A0A251TXW1, A0A251TZK7, A0A251U2X0, A0A251U5J2, A0A251U6I4, A0A251U7K4, A0A251UE47, A0A251UG18, A0A251UHJ5, A0A251UI10, A0A251V2P4, A0A251VE84, A0A251VIC5
Mixed, incl. In StAR and phosphatidylcholine transfer protein, and Rho GTPase-activating protein 1-5: ROC7, A0A1Y3BX16, A0A251RKR4, ROC3, A0A251RS02, A0A251RWJ0, DRB5, A0A251S6S7, A0A251S8I9, A0A251SLD3, ATHB-8, A0A251STZ9, A0A251T3P1, A0A251T4I6, ROC7-2, A0A251TQ26, A0A251TQC6, A0A251TUU3, A0A251TXA7, A0A251TXW1, A0A251TZK7, A0A251U2X0, A0A251U5J2, A0A251U6I4, A0A251U7K4, A0A251UE47, A0A251UG18, A0A251UHJ5, A0A251UI10, A0A251V2P4, A0A251VE84, A0A251VIC5
Mixed, incl. In StAR and phosphatidylcholine transfer protein, and Protein of unknown function DUF2985: ROC7, A0A1Y3BX16, A0A251RKR4, ROC3, A0A251RWJ0, DRB5, A0A251S6S7, A0A251S8I9, A0A251SLD3, ATHB-8, A0A251STZ9, A0A251T3P1, ROC7-2, A0A251TQ26, A0A251TQC6, A0A251TUU3, A0A251TXA7, A0A251TXW1, A0A251TZK7, A0A251U2X0, A0A251U5J2, A0A251U6I4, A0A251UE47, A0A251UG18, A0A251UI10, A0A251VE84, A0A251VIC5
Protein of unknown function DUF2985, and In StAR and phosphatidylcholine transfer protein: ROC7, A0A1Y3BX16, A0A251RKR4, A0A251RWJ0, DRB5, A0A251S8I9, A0A251SLD3, ATHB-8, A0A251T3P1, ROC7-2, A0A251TQ26, A0A251TQC6, A0A251TUU3, A0A251TXA7, A0A251TXW1, A0A251TZK7, A0A251U5J2, A0A251U6I4, A0A251UE47, A0A251VE84
Protein of unknown function DUF2985, and In StAR and phosphatidylcholine transfer protein: A0A1Y3BX16, A0A251RWJ0, DRB5, A0A251S8I9, A0A251T3P1, ROC7-2, A0A251TQ26, A0A251TQC6, A0A251TUU3, A0A251TXA7, A0A251TXW1, A0A251U5J2, A0A251U6I4, A0A251UE47, A0A251VE84
Mixed, incl. Protein of unknown function DUF2985, and AtDRB-like, second double-stranded RNA binding domain, plant: A0A251RWJ0, DRB5, A0A251S8I9, ROC7-2, A0A251TQ26, A0A251TXA7, A0A251U6I4, A0A251UE47
